Organism: Brassica rapa
Source: MapMan bin assignment (PLAZA 5.0)

Genes assigned to this bin (1):
- BraA03t10001Z

MapMan bin: Protein biosynthesis > ribosome biogenesis > large ribosomal subunit (LSU) > LSU processome > pre-60S ribosomal subunit nuclear assembly > PES-BOP1-WDR12 (PeBoW) complex > component PES
Identifier: 17.1.2.2.1.10.1
Parent bin: Protein biosynthesis > ribosome biogenesis > large ribosomal subunit (LSU) > LSU processome > pre-60S ribosomal subunit nuclear assembly > PES-BOP1-WDR12 (PeBoW) complex
